gibberellin biosynthesis III (early C-13 hydroxylation)

Organism: Zea mays CML69
Source: MaizeGDB_E2P2_CML69 E2P2 pathway table (computationally predicted pathway/genome database)

Reaction steps:
1. gibberellin A12 + a reduced [NADPH-hemoprotein reductase] + dioxygen => gibberellin A53 + an oxidized [NADPH-hemoprotein reductase] + H2O (EC 1.14.14; RXN1F-143)
   no enzyme is linked to this step in the database
2. gibberellin A53 + 2-oxoglutarate + dioxygen => gibberellin44 (open lactone form) + CO2 + succinate (EC 1.14.11; RXN1F-167)
   no enzyme is linked to this step in the database
3. gibberellin44 (open lactone form) + 2-oxoglutarate + dioxygen => H2O + gibberellin A19 + succinate + CO2 (EC 1.14.11.12; RXN1F-168)
   enzyme: gibberellin-44 dioxygenase, encoded by Zm00020ab065770, Zm00020ab118110, Zm00020ab146940, Zm00020ab221940, Zm00020ab371120
4. gibberellin A19 + 2-oxoglutarate + dioxygen => H+ + gibberellin A20 + 2 CO2 + succinate (EC 1.14.11; RXN1F-169)
   no enzyme is linked to this step in the database
5. gibberellin A20 + 2-oxoglutarate + dioxygen => gibberellin A1 + succinate + CO2 (EC 1.14.11.15; RXN1F-170)
   enzyme: gibberellin 3beta-dioxygenase, encoded by Zm00020ab080850, Zm00020ab123020, Zm00020ab286990
6. gibberellin A19 + 2-oxoglutarate + dioxygen => H+ + gibberellin A17 + succinate + CO2 (EC 1.14.11; RXN1F-101)
   no enzyme is linked to this step in the database
   follows step 3
7. H+ + gibberellin44 (open lactone form) + 2-oxoglutarate + dioxygen => gibberellin A38 + succinate + CO2 + H2O (EC 1.14.11; RXN-6524)
   no enzyme is linked to this step in the database
   follows step 2

Genes (8): Zm00020ab065770, Zm00020ab118110, Zm00020ab146940, Zm00020ab221940, Zm00020ab371120, Zm00020ab080850, Zm00020ab123020, Zm00020ab286990

Identifier: PWY-5035
Pathway class: Gibberellin biosynthesis
Linked pathways: gibberellin A12 -> gibberellin A12 biosynthesis
Evidence in the reference record: experimental

Summary (from the reference record of this pathway):
General Information: At the time of this review, 136 fully characterized gibberellins (starting with GA1 [PMID 5638147]) have been identified in more than a hundred vascular plant species, seven bacteria and seven fungi [PMID 11986764]. Of these gibberellins only a few have biological activity. Many of the GAs identified early in the history of the discovery of these hormones are the ones which possess the highest biological activity. These include GA1, GA3, GA4, GA5, GA6 and GA7. GA1 is the most active GA for stem elongation in Zea mays and Pisum sativum, while GA4 is the most active GA in Cucurbitaceae and in Arabidopsis thaliana. GA3 (gibberellic acid), on the other hand, has been identified in more than 40 plants and is the major GA in the fungus Gibberella fujikuroi. GA3 is used commercially to promote seed germination, stem elongation and fruit growth. In Lolium, GA5 and GA6 have been shown to enhance flowering, whilst GA1 and GA4 enhanced stem elongation [PMID 12475622]. Gibberellins are diterpenes which, in higher plants, are synthesized in the plastids from glyceraldehyde-3-phosphate and pyruvate via the isopentenyl diphosphate (IPP). They all have either 19 or 20 carbon units grouped into either four or five ring systems (see C20 skeleton and C19 skeleton, respectively). The fifth ring is a lactone ring. GAs containing a tetracyclic ent-gibberellane structure (C20 skeleton) are called C20-GAs, whereas GAs containing a pentacyclic 20-nor-ent-gibberellane structure (C19 skeleton) are called C19-GAs. C20-GAs do not usually have biological activity but can be metabolized to active C19-GAs (note that not all C19-GAs are bioactive). Gibberellins are believed to be synthesized in young tissues of the shoot and also the developing seed. It is uncertain whether young root tissues also produce gibberellins. There is also some evidence that leaves may be the source of some biosynthesis.Active gibberellins show many physiological effects, each depending on the type of gibberellin present as well as the species of plant. Some of the physiological processes stimulated by gibberellins are: i) stimulation of stem elongation by stimulating cell division and elongation, ii) stimulation of bolting/flowering in response to long days, iii) interruption of seed dormancy in plants requiring stratification or light to induce germination, iv) stimulation of enzyme production (α-amylases) in germinating cereal grains for mobilization of seed reserves, v) induction of maleness in dioecious flowers (sex expression), vi) parthenocarpic (seedless) fruit development, and vii) delay of senescence in leaves and citrus fruits. Certain commercial chemicals which are used to stunt growth do so in part because they block the synthesis of gibberellins. Some of these chemicals are phosphon D, amo-1618, cycocel, ancymidol and paclobutrazol (more inhibitors of GA biosynthesis can be found in ). During active growth, the plant will maintain gibberellin homeostasis by metabolizing most gibberellins by rapid hydroxylation to inactive conjugates. Active gibberellin A3 is degraded much slower which helps to explain the symptoms observed in the disease bakanae caused by the rice pathogen Gibberella fujikuroi. This pathogen produces large amounts of GA3 which it secretes. Inactive conjugates might be stored or translocated via the phloem and xylem before their release (activation) at the proper time and in the proper tissue. This Pathway: GA12, the first true gibberellin is synthesized in plastids (see gibberellin A12 biosynthesis). It is then further oxidized in the cytosol to a wide range of gibberellins. Depending on the sequence of hydroxylation at the 3β- and 13-positions, parallel pathways branch from GA12 to the C19-GAs, the number and prevalence of these branch pathways varying from species to species. The presence of the early 13-hydroxylation branch pathway, a pathway originating from GA12 via GA53 and leading to the hydroxylated C19 GA1 has been demonstrated in many species including maize, rice, pea and Arabidopsis thaliana [PMID 10557253, 11117879, 9154988, 7630935]. Enzymes: The reactions of this pathway are catalyzed by 2-oxoglutarate-dependent dioxygenases. The first step of this pathway is performed by a gibberellin 13-hydroxylase which to date has not been identified in any of the plant species studied. This elusive enzyme allows for the conversion of GA12 to GA53. The following enzyme of this pathway, gibberellin 20-oxidase, catalyzes the removal of C-20, thereby forming the C19-skeleton in GA20. This enzyme performs the sequential oxidation of C-20 to the alcohol and aldehyde, followed by the removal of the C atom through formation of the 4, 10-lactone ring. The alcohol intermediate (GA44) must be in its open lactone form (free alcohol) to be catalyzed by the enzyme. It is however extracted from plants in its closed δ-lactone form (GIBBERELLIN-44) which is no longer oxidized by GA20-oxidases. Although it is not certain whether this form occurs naturally in planta or is an artifact of the extraction procedure, it is interesting to note that spinach cell-free extracts contain an enzyme able to catalyze the conversion of the δ-lactone form to its free alcohol form. Additional oxidation reactions leading to the formation of growth-active GAs such as GA1 are performed by gibberellin 3-oxidases which, depending on the species, are varyingly regiospecific.
